Nitrotoluene degradation in unclassified Muribaculaceae (metagenomic species pangenome msp_0888)
Subsystem of Gut microbiome atlas model msp_0888, a genome-scale metabolic model of unclassified Muribaculaceae (metagenomic species pangenome msp_0888). It holds 3 reactions.
The model file names no subsystems; reactions are grouped by the subsystem or pathway that their identifiers have in BiGG, VMH, KEGG or MetaCyc, so a group may be only a fragment of its pathway.

reaction | equation | compartment | EC | gene rule | PMID
rxn07804 | 2 NADPH + 2 H+ + Trinitrotoluene -> H2O + 2 NADP + 4-Hydroxylamino-2,6-dinitrotoluene | cytosol | 1.-.-.- | - | -
rxn07807 | 2 NADH + 2 H+ + Trinitrotoluene -> H2O + 2 NAD + 4-Hydroxylamino-2,6-dinitrotoluene | cytosol | 1.-.-.- | - | -
rxn07832 | 2 NADH + 2 H+ + Trinitrotoluene <-> H2O + 2 NAD + 2-Hydroxylamino-4,6-dinitrotoluene | cytosol | 1.-.-.- | - | -